Organism: Schrenkiella parvula
Source: MapMan bin assignment (PLAZA 5.0)

Brassicaceae (59):
Sp1g10810, Sp1g14560, Sp1g16560, Sp1g21430, Sp1g31900, Sp1g40470, Sp1g40480, Sp2g02050, Sp2g02540, Sp2g02940, Sp2g03700, Sp2g03720, Sp2g07490, Sp2g24110, Sp3g14770, Sp3g17750, Sp3g19080, Sp3g33870, Sp4g01380, Sp4g02880, Sp4g13310, Sp4g13320, Sp4g13340, Sp4g14150, Sp4g25220,
Sp4g25230, Sp5g16960, Sp5g16970, Sp5g20890, Sp5g20940, Sp5g29320, Sp5g29330, Sp5g29930, Sp5g35220, Sp5g35230, Sp6g02930, Sp6g03090, Sp6g03100, Sp6g18660, Sp6g18950, Sp6g22940, Sp6g29830, Sp6g37570, Sp7g04140, Sp7g10990, Sp7g11550, Sp7g11560, Sp7g13070, Sp7g13110, Sp7g26400,
Sp7g27550, Sp7g28420, Sp7g28430, Sp7g35060, Sp7g35070, Sp7g35090, Sp7g35940, SpUn0049_0030, SpUn0329_0010

MapMan bin: Clade-specific metabolism
Identifier: 30
Child terms with annotated genes: Clade-specific metabolism > Brassicaceae (59)
